Organism: Fregetta grallaria. Proteins placed by automatic annotation (unreviewed entries).

Sub-pathway: AMP from IMP
Step 2 of 2: adenylosuccinate lyase (EC 4.3.2.2). Genes: Adsl (FREGRA_R13686, A0A7L3YPJ3)
  N(6)-(1,2-dicarboxyethyl)-AMP = fumarate + AMP [RHEA:16853]
  (2S)-2-[5-amino-1-(5-phospho-beta-D-ribosyl)imidazole-4-carboxamido]succinate = 5-amino-1-(5-phospho-beta-D-ribosyl)imidazole-4-carboxamide + fumarate [RHEA:23920]

Pathway: AMP biosynthesis via de novo pathway (purine metabolism) in Fregetta grallaria.
